Glutathione metabolism - Methylomarinum roseum
KEGG pathway mech00480
Organism: Methylomarinum roseum (Prokaryotes > Bacteria > other Gammaproteobacteria > Methylomarinum)
Genes are placed on KEGG's reference pathway by orthology. The organism may not use every step.
Class: Metabolism > Metabolism of other amino acids

Glutathione biosynthesis, glutamate => glutathione (module M00118, complete in this genome)
1. L-Glutamate => gamma-L-Glutamyl-L-cysteine. ATP + L-Glutamate + L-Cysteine <=> ADP + Orthophosphate + gamma-L-Glutamyl-L-cysteine (R00894, EC 6.3.2.2). Catalysed by glutamate---cysteine ligase: gshA (Q9L42_007920).
2. gamma-L-Glutamyl-L-cysteine => Glutathione. ATP + gamma-L-Glutamyl-L-cysteine + Glycine <=> ADP + Orthophosphate + Glutathione (R00497, EC 6.3.2.3). Catalysed by glutathione synthase: gshB (Q9L42_006175).

Further reactions
5-Oxoproline => L-Glutamate. ATP + 5-Oxoproline + 2 H2O <=> ADP + Orthophosphate + L-Glutamate (R00251, EC 3.5.2.9). Catalysed by 5-oxoprolinase (ATP-hydrolysing): Q9L42_015515.
NADPH + Glutathione disulfide => NADP+ + Glutathione. 2 Glutathione + NADP+ <=> Glutathione disulfide + NADPH + H+ (R00115, EC 1.8.1.7). Catalysed by glutathione reductase (NADPH): gor (Q9L42_002875).
Glutathione => Cys-Gly + L-Glutamate. Glutathione + H2O <=> Cys-Gly + L-Glutamate (R00494, EC 3.4.19.13). Catalysed by gamma-glutamyltranspeptidase / glutathione hydrolase: ggt (Q9L42_001375).
Cys-Gly => Glycine + L-Cysteine. Cys-Gly + H2O <=> L-Cysteine + Glycine (R00899, EC 3.4.11.1, 3.4.11.2). Catalysed by leucyl aminopeptidase: Q9L42_006760; aminopeptidase N: pepN (Q9L42_006210).
Glutathione + L-Amino acid => (5-L-Glutamyl)-L-amino acid + Cys-Gly. Glutathione + L-Amino acid <=> Cys-Gly + (5-L-Glutamyl)-L-amino acid (R01262, EC 2.3.2.2). Catalysed by gamma-glutamyltranspeptidase / glutathione hydrolase: ggt.
RX + Glutathione => R-S-Glutathione. RX + Glutathione <=> Halide + R-S-Glutathione (R03522, EC 2.5.1.18). Catalysed by glutathione S-transferase: Q9L42_016260.
R-S-Glutathione => R-S-Cysteinylglycine + L-Glutamate. R-S-Glutathione + H2O <=> R-S-Cysteinylglycine + L-Glutamate (R03916, EC 2.3.2.2). Catalysed by gamma-glutamyltranspeptidase / glutathione hydrolase: ggt.
R-S-Cysteinylglycine => S-Substituted L-cysteine + Glycine. R-S-Cysteinylglycine + H2O <=> S-Substituted L-cysteine + Glycine (R04951, EC 3.4.11.1, 3.4.11.2). Catalysed by leucyl aminopeptidase: Q9L42_006760; aminopeptidase N: pepN.
NADP+ => NADPH. Isocitrate + NADP+ <=> 2-Oxoglutarate + CO2 + NADPH + H+ (R00267, EC 1.1.1.42). Catalysed by isocitrate dehydrogenase: icd (Q9L42_012865).
NADP+ => NADPH. 6-Phospho-D-gluconate + NADP+ <=> D-Ribulose 5-phosphate + CO2 + NADPH + H+ (R01528, EC 1.1.1.44). Catalysed by 6-phosphogluconate dehydrogenase: gnd (Q9L42_008260), gnd (Q9L42_013405).
NADP+ => NADPH. beta-D-Glucose 6-phosphate + NADP+ <=> D-Glucono-1,5-lactone 6-phosphate + NADPH + H+ (R02736, EC 1.1.1.363, 1.1.1.49). Catalysed by glucose-6-phosphate 1-dehydrogenase: zwf (Q9L42_008265), zwf (Q9L42_008305), zwf (Q9L42_013410).
Putrescine => Spermidine. S-Adenosylmethioninamine + Putrescine <=> 5'-Methylthioadenosine + Spermidine (R01920, EC 2.5.1.16). Catalysed by spermidine synthase: speE (Q9L42_004285), Q9L42_010030.
Cadaverine => Aminopropylcadaverine. S-Adenosylmethioninamine + Cadaverine <=> 5'-Methylthioadenosine + Aminopropylcadaverine (R08359, EC 2.5.1.16). Catalysed by spermidine synthase: speE, Q9L42_010030.

Modules complete in this genome
Glutathione biosynthesis, glutamate => glutathione (M00118)
